MapMan bin: RNA processing > ribonuclease activities > protein-only ribonuclease (RNase P)
Species: Chenopodium quinoa
Database: MapMan bin assignment (PLAZA 5.0)
Identifier: 16.6.2
Parent bin: RNA processing > ribonuclease activities

Genes assigned to this bin (7):
LOC110684269 AUR62010962 AUR62021472 LOC110689624 AUR62041623 AUR62025547 AUR62007429
